# Protein biosynthesis > ribosome biogenesis > small ribosomal subunit (SSU) > SSU processome > pre-40S ribosomal subunit nuclear assembly > assembly factor (FAP7)

Organism: Cenchrus purpureus
Source: MapMan bin assignment (PLAZA 5.0)

Genes assigned to this bin (4):
GWHGAORA008913 GWHGAORA022784 GWHGAORA022813 GWHGAORA047371

Identifier: 17.1.3.2.1.15
Parent bin: Protein biosynthesis > ribosome biogenesis > small ribosomal subunit (SSU) > SSU processome > pre-40S ribosomal subunit nuclear assembly
